# Cc06_g05860 targets

Organism: Coffea canephora
Source: PlantRegMap
Method: promoter scan with the factor's binding motif, no further support

Genes with the motif in their promoter (349):
Cc00_g00370, Cc00_g01680, Cc00_g02590, Cc00_g03150, Cc00_g04400, Cc00_g04620, Cc00_g04690, Cc00_g06080, Cc00_g06190, Cc00_g07480, Cc00_g07770, Cc00_g08090, Cc00_g08790, Cc00_g09540, Cc00_g10010, Cc00_g10270, Cc00_g10490, Cc00_g12140, Cc00_g13020, Cc00_g15680, Cc00_g15930, Cc00_g16720, Cc00_g18010, Cc00_g18290, Cc00_g19430,
Cc00_g19450, Cc00_g21100, Cc00_g22540, Cc00_g26280, Cc00_g26670, Cc00_g27180, Cc00_g27280, Cc00_g28300, Cc00_g29430, Cc00_g29620, Cc00_g31700, Cc00_g32420, Cc00_g32890, Cc00_g33400, Cc00_g33720, Cc00_g33940, Cc00_g33950, Cc00_g35350, Cc01_g00890, Cc01_g01260, Cc01_g01340, Cc01_g01710, Cc01_g01730, Cc01_g01740, Cc01_g01750,
Cc01_g01770, Cc01_g02530, Cc01_g02910, Cc01_g03870, Cc01_g04440, Cc01_g05360, Cc01_g07710, Cc01_g08060, Cc01_g09720, Cc01_g10510, Cc01_g11370, Cc01_g12120, Cc01_g12570, Cc01_g12580, Cc01_g12770, Cc01_g13060, Cc01_g14360, Cc01_g14700, Cc01_g14810, Cc01_g15270, Cc01_g15300, Cc01_g15670, Cc01_g16740, Cc01_g16980, Cc01_g17160,
Cc01_g17270, Cc01_g17580, Cc01_g17820, Cc01_g18060, Cc01_g19210, Cc01_g19620, Cc01_g20240, Cc02_g00270, Cc02_g00710, Cc02_g02990, Cc02_g03080, Cc02_g03190, Cc02_g03490, Cc02_g03800, Cc02_g04150, Cc02_g04610, Cc02_g04840, Cc02_g06590, Cc02_g06850, Cc02_g06970, Cc02_g07560, Cc02_g08100, Cc02_g09110, Cc02_g09160, Cc02_g11910,
Cc02_g13690, Cc02_g14250, Cc02_g15160, Cc02_g15650, Cc02_g15960, Cc02_g16990, Cc02_g17190, Cc02_g17820, Cc02_g18790, Cc02_g20150, Cc02_g20510, Cc02_g20680, Cc02_g20850, Cc02_g23240, Cc02_g23840, Cc02_g24030, Cc02_g24040, Cc02_g24940, Cc02_g25540, Cc02_g25740, Cc02_g26450, Cc02_g26520, Cc02_g26750, Cc02_g28040, Cc02_g30120,
Cc02_g31130, Cc02_g31720, Cc02_g32660, Cc02_g34720, Cc02_g35320, Cc02_g37310, Cc02_g37540, Cc02_g38620, Cc03_g00270, Cc03_g00640, Cc03_g01120, Cc03_g01450, Cc03_g02110, Cc03_g04070, Cc03_g05340, Cc03_g05360, Cc03_g05470, Cc03_g05720, Cc03_g06520, Cc03_g07740, Cc03_g09010, Cc03_g09030, Cc03_g09430, Cc03_g10520, Cc03_g10750,
Cc03_g10770, Cc03_g10930, Cc03_g10940, Cc03_g10950, Cc03_g10960, Cc03_g10970, Cc03_g10990, Cc03_g11020, Cc03_g13500, Cc03_g14360, Cc03_g14590, Cc03_g14720, Cc03_g15210, Cc03_g15380, Cc04_g01070, Cc04_g02080, Cc04_g02110, Cc04_g02460, Cc04_g03170, Cc04_g06490, Cc04_g06870, Cc04_g07230, Cc04_g07430, Cc04_g10270, Cc04_g10640,
Cc04_g10730, Cc04_g12920, Cc04_g13720, Cc04_g13990, Cc04_g14800, Cc04_g15620, Cc04_g17050, Cc05_g00820, Cc05_g00860, Cc05_g02510, Cc05_g03060, Cc05_g03960, Cc05_g04800, Cc05_g04890, Cc05_g04990, Cc05_g05540, Cc05_g06620, Cc05_g07020, Cc05_g07980, Cc05_g08330, Cc05_g08650, Cc05_g09410, Cc05_g09520, Cc05_g09890, Cc05_g11350,
Cc05_g11420, Cc05_g11470, Cc05_g12270, Cc05_g12290, Cc05_g12300, Cc05_g13600, Cc05_g14780, Cc05_g15220, Cc06_g01440, Cc06_g02130, Cc06_g02500, Cc06_g05860, Cc06_g06800, Cc06_g06930, Cc06_g07250, Cc06_g07500, Cc06_g08450, Cc06_g08720, Cc06_g09320, Cc06_g10750, Cc06_g12890, Cc06_g13830, Cc06_g14090, Cc06_g14960, Cc06_g16270,
Cc06_g19110, Cc06_g19920, Cc06_g20500, Cc06_g20870, Cc06_g20950, Cc06_g22400, Cc06_g22410, Cc06_g22530, Cc06_g23040, Cc06_g23050, Cc07_g01540, Cc07_g02390, Cc07_g03210, Cc07_g03290, Cc07_g03340, Cc07_g04040, Cc07_g04130, Cc07_g04520, Cc07_g04850, Cc07_g05730, Cc07_g05980, Cc07_g07810, Cc07_g08320, Cc07_g08490, Cc07_g10670,
Cc07_g11450, Cc07_g11460, Cc07_g11900, Cc07_g12330, Cc07_g13050, Cc07_g13220, Cc07_g13290, Cc07_g14860, Cc07_g15230, Cc07_g15430, Cc07_g16150, Cc07_g17490, Cc07_g18350, Cc07_g18880, Cc07_g19610, Cc08_g03020, Cc08_g03090, Cc08_g03190, Cc08_g05810, Cc08_g06540, Cc08_g06710, Cc08_g08340, Cc08_g10810, Cc08_g11840, Cc08_g12330,
Cc08_g12690, Cc08_g13340, Cc08_g13550, Cc08_g14220, Cc08_g14840, Cc08_g15850, Cc08_g17170, Cc09_g00110, Cc09_g02650, Cc09_g05200, Cc09_g05640, Cc09_g06650, Cc09_g07010, Cc09_g07740, Cc09_g08100, Cc09_g08310, Cc09_g08380, Cc09_g10000, Cc09_g10430, Cc10_g01100, Cc10_g01980, Cc10_g02590, Cc10_g02630, Cc10_g04090, Cc10_g04540,
Cc10_g04730, Cc10_g05970, Cc10_g06130, Cc10_g07210, Cc10_g07350, Cc10_g09290, Cc10_g09570, Cc10_g09720, Cc10_g10230, Cc10_g10630, Cc10_g10900, Cc10_g11800, Cc10_g11940, Cc10_g12020, Cc10_g12480, Cc10_g12640, Cc10_g13130, Cc10_g14470, Cc10_g15080, Cc10_g15170, Cc10_g15260, Cc10_g15610, Cc11_g00420, Cc11_g01000, Cc11_g01620,
Cc11_g02210, Cc11_g02680, Cc11_g03250, Cc11_g03330, Cc11_g04280, Cc11_g04890, Cc11_g06800, Cc11_g06940, Cc11_g07790, Cc11_g08440, Cc11_g08540, Cc11_g09180, Cc11_g09920, Cc11_g10760, Cc11_g10840, Cc11_g11600, Cc11_g11640, Cc11_g11970, Cc11_g12000, Cc11_g12980, Cc11_g14060, Cc11_g14770, Cc11_g15370, Cc11_g17440
